Histidine metabolism in Pelagibacterium halotolerans B2
Subsystem of EMBL GEMs Pelagibacterium halotolerans B2, a genome-scale metabolic model of Pelagibacterium halotolerans B2. It holds 11 reactions and 13 genes.
The model file names no subsystems; reactions are grouped by the subsystem or pathway that their identifiers have in BiGG, VMH, KEGG or MetaCyc, so a group may be only a fragment of its pathway.

- H2O + N-Formyl-L-glutamate -> Formate + L-Glutamate + 2 H+ in the cytosol. N-Formyl-L-glutamate amidohydrolase (EC 3.5.1.68), encoded by WP_014131861.1 or WP_014132958.1.
- L-Glutamate + 3-(Imidazol-4-yl)-2-oxopropyl phosphate -> 2-Oxoglutarate + L-Histidinol phosphate in the cytosol. Histidinol-phosphate transaminase (EC 2.6.1.9), encoded by WP_014132095.1.
- H2O + L-Histidinol phosphate -> L-Histidinol + Phosphate in the cytosol. Histidinol-phosphatase (EC 3.1.3.15), encoded by WP_014131636.1 or WP_014132477.1.
- H2O + L-Histidinol + 2 NAD+ -> 3 H+ + L-Histidine + 2 NADH in the cytosol. Histidinol dehydrogenase (EC 1.1.1.23), encoded by WP_014129594.1.
- ATP + Alpha-D-Ribose 5-phosphate <-> AMP + H+ + 5-Phospho-alpha-D-ribose 1-diphosphate in the cytosol. Phosphoribosylpyrophosphate synthetase (EC 2.7.6.1), encoded by WP_014131335.1.
- ATP + 5-Phospho-alpha-D-ribose 1-diphosphate -> Diphosphate + 1-(5-Phosphoribosyl)-ATP in the cytosol. ATP phosphoribosyltransferase (EC 2.4.2.17), encoded by WP_014129645.1.
- H2O + 1-(5-Phosphoribosyl)-ATP -> H+ + Diphosphate + 1-(5-Phosphoribosyl)-AMP in the cytosol. Phosphoribosyl-ATP pyrophosphatase (EC 3.6.1.31), encoded by WP_014132483.1.
- H2O + 1-(5-Phosphoribosyl)-AMP -> 1-(5-Phosphoribosyl)-5-[(5-phosphoribosylamino)methylideneamino]imidazole-4-carboxamide in the cytosol. Phosphoribosyl-AMP cyclohydrolase (EC 3.5.4.19), encoded by WP_014130922.1 or WP_014132483.1.
- 1-(5-Phosphoribosyl)-5-[(5-phosphoribosylamino)methylideneamino]imidazole-4-carboxamide <-> 5-[(5-phospho-1-deoxyribulos-1-ylamino)methylideneamino]-1-(5-phosphoribosyl)imidazole-4-carboxamide in the cytosol. 1-(5-phosphoribosyl)-5-[(5-phosphoribosylamino)methylideneamino)imidazole-4-carboxamide isomerase (EC 5.3.1.16), encoded by WP_014132480.1.
- L-Glutamine + 5-[(5-phospho-1-deoxyribulos-1-ylamino)methylideneamino]-1-(5-phosphoribosyl)imidazole-4-carboxamide -> 5-Amino-1-(5-Phospho-D-ribosyl)imidazole-4-carboxamide + D-erythro-1-(Imidazol-4-yl)glycerol 3-phosphate + L-Glutamate + H+ in the cytosol. Imidazole-glycerol-3-phosphate synthase (EC 4.1.3.-), encoded by WP_014132482.1 or (WP_014132479.1 and WP_014132482.1).
- D-erythro-1-(Imidazol-4-yl)glycerol 3-phosphate -> H2O + 3-(Imidazol-4-yl)-2-oxopropyl phosphate in the cytosol. Imidazoleglycerol-phosphate dehydratase (EC 4.2.1.19), encoded by WP_014132477.1.